Organism: Methanolobus zinderi DSM 21339, genome GCF_013388255.1 (Euryarchaeota); 15 of 21 orthologous groups of one pathway present.

- RpsB, Ribosomal protein S2 (COG0052): HWN40_RS04245 (WP_176964580.1, 228 aa)
- RpsC, Ribosomal protein S3 (COG0092): HWN40_RS02875 (WP_176964344.1, 318 aa)
- RpsD, Ribosomal protein S4 or related protein (COG0522): HWN40_RS03010 (WP_176964369.1, 188 aa)
- RpsE, Ribosomal protein S5 (COG0098): HWN40_RS02945 (WP_176964357.1, 210 aa)
- RpsG, Ribosomal protein S7 (COG0049): HWN40_RS03420 (WP_176966258.1, 189 aa)
- RpsH, Ribosomal protein S8 (COG0096): HWN40_RS02920 (WP_176964352.1, 130 aa)
- RpsI, Ribosomal protein S9 (COG0103): HWN40_RS04265 (WP_176964583.1, 134 aa)
- RpsJ, Ribosomal protein S10 (COG0051): HWN40_RS03405 (WP_176964439.1, 103 aa)
- RpsK, Ribosomal protein S11 (COG0100): HWN40_RS03015 (WP_176964370.1, 127 aa)
- RpsL, Ribosomal protein S12 (COG0048): HWN40_RS03425 (WP_176964442.1, 142 aa)
- RpsM, Ribosomal protein S13 (COG0099): HWN40_RS03005 (WP_176964368.1, 148 aa)
- RpsN, Ribosomal protein S14 (COG0199): HWN40_RS02915 (WP_176964351.1, 50 aa)
- RpsO, Ribosomal protein S15P/S13E (COG0184): HWN40_RS09270 (WP_176965471.1, 152 aa)
- RpsQ, Ribosomal protein S17 (COG0186): HWN40_RS02890 (WP_176964347.1, 109 aa)
- RpsS, Ribosomal protein S19 (COG0185): HWN40_RS02865 (WP_176964342.1, 136 aa)
Not found in this genome: RpsA (COG0539), RpsF (COG0360), RpsP (COG0228), RpsR (COG0238), RpsT (COG0268), RpsU (COG0828)

Pathway or system: Ribosome 30S subunit.
